7-oxo-C and 7-beta-HC pathways
Organism: Equus caballus. WikiPathways WP5064.
This pathway was inferred from Homo sapiens pathway WP5064.gpml (WP5064_r140056) with a 89.0% conversion rate.
Classified as: Smith-Lemli-Opitz Syndrome pathway; Smith-Lemli-Opitz syndrome; cholesterol metabolic pathway; Niemann-Pick disease type C2; Niemann-Pick disease type B; Niemann-Pick disease type C1; Niemann-Pick disease type A; classic metabolic pathway

The Oxysterol group of compounds are oxygenated derivatives of cholesterol or its sterol precursors, e.g. 7-dehydrocholesterol (7-DHC) or desmosterol. There are three mechanisms leading to the formation of oxysterols: 1) Enzymatically (first steps of sterol metabolism, being intermediates for the formation of steroid hormones, bile acids and 1,25-dihydroxyvitamin D3); see WP4545, 2) Non-enzymatically by encountering reactive oxygen species (ROS), providing a second pool of metabolites (this pool also includes oxidized cholesterol molecules taken in from diet); described in this pathway, and 3) Generation by the gut microflora and uptake through the enterohepatic circulation. 

Previously oxysterols where though to be inactive metabolic intermediates, however recent findings have established that these metabolites are involved in cholesterol homoeostasis, can be ligands to nuclear and G protein-coupled receptors and biomarkers of diseases (for example Niemann-Pick disease).

This pathway describes Figure 4 and 5 from Griffiths et al. 2020 and was extended with disease information.

Interactions (the order is not curated; it follows the arrows of the diagram):
1. Cholesterol [late endosome/lysosome] -- Cholesterol + NPC2 [late endosome/lysosome] (catalysed by NPC2 [late endosome/lysosome]; transport to membrane bound NPC1)
2. Cholesterol -- Cholesterol + NPC1 (catalysed by NPC1; Mechanism of transport to ER and plasma membrane has yet to be established [PMID: 24664998]; PMID 24664998)
3. Cholesterol + LOO* is converted to 5a,6a-Epoxycholesterol + LO* (PMID 31698146)
4. Cholesterol + LOO* is converted to 7b-Peroxycholesterol + LOOH + +3O2 (PMID 31698146)
5. Cholesterol + LOO* is converted to 7-Oxocholesterol + LOH + +1O2 (PMID 31698146)
6. 5a,6a-Epoxycholesterol is converted to Dendrogenin A (catalysed by 5alpha-specific DDA synthase; PMID 31698146)
7. 5a,6a-Epoxycholesterol is converted to Cholestane-3b,5a,6b-triol (catalysed by EPHX2; PMID 31698146)
8. Cholestane-3b,5a,6b-triol is converted to 3b,5a-DiH-cholestan-6-one (catalysed by HSD11B2; PMID 31698146)
9. Cholestane-3b,5a,6b-triol is converted to Cholestane-3b,5a,6b,(25R)26-tetrol (catalysed by CYP27A1; PMID 31698146)
10. Cholestane-3b,5a,6b,(25R)26-tetrol is converted to 3b,5a,6b-Trihydroxycholestan-(25R)26-oic acid (catalysed by CYP27A1; PMID 31698146)
11. 3b,5a,6b-Trihydroxycholestan-(25R)26-oic acid is converted to 3b,5a,6b,24R-Tetrahydroxycholestan-(25R)26-oyl-CoA (catalysed by (ZBTB45, SLC27A2, SLC45A2, ACOX2, DBP); PMID 31698146)
12. 3b,5a,6b,24R-Tetrahydroxycholestan-(25R)26-oyl-CoA is converted to 3b,5a,6b-Trihydroxycholan-24-oyl-CoA (catalysed by DBP, SCP2; PMID 31698146)
13. 3b,5a,6b-Trihydroxycholan-24-oyl-CoA is converted to 3b,5a,6b-Trihydroxycholan-24-oyl-glycine (catalysed by BAAT; PMID 31698146)
14. 3b,5a,6b-Trihydroxycholan-24-oyl-glycine is converted to 3b,5a,6b-Trihydroxycholan-24-oic acid (catalysed by (ACOT1, ACOT, ACOT2, ACOT4, ACOT6, ACOT7, ACOT8, ACOT9, ACOT11, ACOT12, ACOT13, ACOT7L, THEM5); PMID 31698146)
15. 7b-Peroxycholesterol is converted to 7b-Hydroxycholesterol (PMID 31698146)
16. 7b-Hydroxycholesterol is converted to 7-Oxocholesterol (catalysed by HSD11B2; PMID 31698146, 30340023)
17. 7b-Hydroxycholesterol is converted to 7b,(25R)26-Dihydroxycholesterol (catalysed by CYP27A1; PMID 31698146)
18. 7-Oxocholesterol is converted to 7b-Hydroxycholesterol (catalysed by HSD11B1; PMID 31698146, 14973125, 15095019, 23415904)
19. 7-Oxocholesterol is converted to (25R)26-Hydroxy-7-oxocholesterol (catalysed by CYP27A1; PMID 31698146)
20. (25R)26-Hydroxy-7-oxocholesterol is converted to 7b,(25R)26-Dihydroxycholesterol (catalysed by HSD11B1; PMID 31698146)
21. (25R)26-Hydroxy-7-oxocholesterol is converted to 3b-Hydroxy-7-oxocholest-5-en-(25R)26-oic acid (catalysed by CYP27A1; PMID 31698146)
22. 7b,(25R)26-Dihydroxycholesterol is converted to (25R)26-Hydroxy-7-oxocholesterol (catalysed by HSD11B2; PMID 31698146)
23. 7b,(25R)26-Dihydroxycholesterol is converted to 3b,7b-Dihydroxycholest-5-en-(25R)26-oic acid (catalysed by CYP27A1; PMID 31698146)
24. 3b,7b-Dihydroxycholest-5-en-(25R)26-oic acid is converted to 3b-Hydroxy-7-oxocholest-5-en-(25R)26-oic acid (catalysed by HSD11B2; PMID 31698146)
25. 3b,7b-Dihydroxycholest-5-en-(25R)26-oic acid is converted to 3b,7b,24R-Trihydroxycholest-5-en-(25R)26-oyl-CoA (catalysed by (ZBTB45, SLC27A2, SLC45A2, ACOX2, DBP); PMID 31698146)
26. 3b-Hydroxy-7-oxocholest-5-en-(25R)26-oic acid is converted to 3b,7b-Dihydroxycholest-5-en-(25R)26-oic acid (catalysed by HSD11B1; PMID 31698146)
27. 3b-Hydroxy-7-oxocholest-5-en-(25R)26-oic acid is converted to 3b,24R-Dihydroxy-7-oxocholest-5-en-(25R)26-oyl-CoA (catalysed by (ZBTB45, SLC27A2, SLC45A2, ACOX2, DBP); PMID 31698146)
28. 3b,24R-Dihydroxy-7-oxocholest-5-en-(25R)26-oyl-CoA is converted to 3b,7b,24R-Trihydroxycholest-5-en-(25R)26-oyl-CoA (PMID 31698146)
29. 3b,24R-Dihydroxy-7-oxocholest-5-en-(25R)26-oyl-CoA is converted to 3b-Hydroxy-7-oxochol-5-en-24-oyl-CoA (catalysed by DBP, SCP2; PMID 31698146)
30. 3b,7b,24R-Trihydroxycholest-5-en-(25R)26-oyl-CoA is converted to 3b,24R-Dihydroxy-7-oxocholest-5-en-(25R)26-oyl-CoA (PMID 31698146)
31. 3b,7b,24R-Trihydroxycholest-5-en-(25R)26-oyl-CoA is converted to 3b,7b-Dihydroxychol-5-en-24-oyl-CoA (catalysed by DBP, SCP2; PMID 31698146)
32. 3b,7b-Dihydroxychol-5-en-24-oyl-CoA is converted to 3b-Hydroxy-7-oxochol-5-en-24-oyl-CoA (PMID 31698146)
33. 3b,7b-Dihydroxychol-5-en-24-oyl-CoA is converted to 3b,7b-Dihydroxychol-5-en-24-oyl-glycine (catalysed by BAAT; PMID 31698146)
34. 3b-Hydroxy-7-oxochol-5-en-24-oyl-CoA is converted to 3b,7b-Dihydroxychol-5-en-24-oyl-CoA (PMID 31698146)
35. 3b-Hydroxy-7-oxochol-5-en-24-oyl-CoA is converted to 3b-Hydroxy-7-oxochol-5-en-24-oyl-glycine (catalysed by BAAT; PMID 31698146)
36. 3b-Hydroxy-7-oxochol-5-en-24-oyl-glycine is converted to 3b,7b-Dihydroxychol-5-en-24-oyl-glycine (PMID 31698146)
37. 3b-Hydroxy-7-oxochol-5-en-24-oyl-glycine is converted to 3b-Hydroxy-7-oxochol-5-en-24-oic acid (catalysed by (ACOT1, ACOT, ACOT2, ACOT4, ACOT6, ACOT7, ACOT8, ACOT9, ACOT11, ACOT12, ACOT13, ACOT7L, THEM5); PMID 31698146)
38. 3b,7b-Dihydroxychol-5-en-24-oyl-glycine is converted to 3b-Hydroxy-7-oxochol-5-en-24-oyl-glycine (PMID 31698146)
39. 3b,7b-Dihydroxychol-5-en-24-oyl-glycine is converted to 3b,7b-Dihydroxychol-5-en-24-oic acid (catalysed by (ACOT1, ACOT, ACOT2, ACOT4, ACOT6, ACOT7, ACOT8, ACOT9, ACOT11, ACOT12, ACOT13, ACOT7L, THEM5); PMID 31698146)
40. 3b,7b-Dihydroxychol-5-en-24-oic acid is converted to 3b-Hydroxy-7-oxochol-5-en-24-oic acid (catalysed by HSD11B2; PMID 31698146)
41. 3b-Hydroxy-7-oxochol-5-en-24-oic acid is converted to 3b,7b-Dihydroxychol-5-en-24-oic acid (catalysed by HSD11B1; PMID 31698146)
42. 7-Dehydrocholesterol is converted to 7-Oxocholesterol (catalysed by CYP7A1; PMID 31698146, 21813643)
43. NPC1 leads to [Irinotecan PW] (dashed line; Biomarker for)
44. DHCR7 leads to SLOS (dashed line)
45. DHCR7 binds EPHX2
46. D8D7I binds EPHX2
47. NP type A leads to [Sphingolipid degradation] (dashed line; Biomarker for)
48. NP type B leads to [Sphingolipid degradation] (dashed line; Biomarker for)
49. NP type B leads to [Sphingolipid metabolism] (dashed line; Biomarker for)

Genes and proteins (26): CYP7A1, NPC1, HSD11B1, HSD11B2, CYP27A1, ZBTB45, SLC27A2, SLC45A2, ACOX2, DBP, SCP2, BAAT, ACOT1, ACOT2, ACOT4, ACOT6, ACOT7, ACOT8, ACOT9, ACOT11, ACOT12, ACOT13, THEM5, EPHX2, DHCR7, NPC2

Metabolites: 7-Dehydrocholesterol (LIPID MAPS LMST01010069), 3b,5a,6b-Trihydroxycholan-24-oyl-glycine (LIPID MAPS LMST05030019), 3b,7b-Dihydroxychol-5-en-24-oic acid (LIPID MAPS LMST04010218), Cholesterol (LIPID MAPS LMST01010001), 7b-Hydroxycholesterol (LIPID MAPS LMST01010047), (25R)26-Hydroxy-7-oxocholesterol (LIPID MAPS LMST04030180), Dendrogenin A (LIPID MAPS LMST05050025), Cholestane-3b,5a,6b,(25R)26-tetrol (LIPID MAPS LMST01010458), 3b,5a,6b-Trihydroxycholestan-(25R)26-oic acid (LIPID MAPS LMST04030238), 3b-Hydroxy-7-oxochol-5-en-24-oyl-CoA (LIPID MAPS LMST01010461), Cholestane-3b,5a,6b-triol (LIPID MAPS LMST01010052), 7-Oxocholesterol (LIPID MAPS LMST01010049), 3b,7b-Dihydroxychol-5-en-24-oyl-glycine (LIPID MAPS LMST05030017), 7b-Peroxycholesterol (LIPID MAPS LMST01010459), +3O2, 3b-Hydroxy-7-oxocholest-5-en-(25R)26-oic acid (LIPID MAPS LMST04030239), 3b-Hydroxy-7-oxochol-5-en-24-oic acid (LIPID MAPS LMST04010394), 3b,5a,6b-Trihydroxycholan-24-oic acid (LIPID MAPS LMST04010339), 3b-Hydroxy-7-oxochol-5-en-24-oyl-glycine (LIPID MAPS LMST05030018), 3b,5a-DiH-cholestan-6-one (LIPID MAPS LMST01010126), 3b,7b-Dihydroxycholest-5-en-(25R)26-oic acid (LIPID MAPS LMST04030235), 3b,5a,6b-Trihydroxycholan-24-oyl-CoA (LIPID MAPS LMST04010459), 3b,7b-Dihydroxychol-5-en-24-oyl-CoA (LIPID MAPS LMST04010460), LOO*, 3b,24R-Dihydroxy-7-oxocholest-5-en-(25R)26-oyl-CoA (LIPID MAPS LMST04030262), 3b,5a,6b,24R-Tetrahydroxycholestan-(25R)26-oyl-CoA (LIPID MAPS LMST04030244), 5a,6a-Epoxycholesterol (LIPID MAPS LMST01010011), 7b,(25R)26-Dihydroxycholesterol (LIPID MAPS LMST04030178), 3b,7b,24R-Trihydroxycholest-5-en-(25R)26-oyl-CoA (LIPID MAPS LMST04030261), LOOH, LO*, LOH, +1O2

Linked pathways: Irinotecan PW; Sphingolipid degradation; Sphingolipid metabolism
Diagram labels: Late endosome/lysosome; ER/Plasma membrane; ? unclear mechanism
Notes on components:
- 7-Dehydrocholesterol: abundant in SLOS.
- 7-Oxocholesterol: Elevated levels found in Wolman's disease
- 3b,5a-DiH-cholestan-6-one: aka 3b,5a-Dihydroxycholestan-6-one
- ZBTB45: Bile Acid CoA ligase (or synthetase)
- ZBTB45: microsomal protein mostly expressed in liver [PMID:24309898, 25409824(mouse)]
- SLC27A2: very-long chain acyl-CoA synthetase
- SLC27A2: expressed mostly in liver and kidney, and present in ER and peroxisome [PMID:24309898, 25409824(mouse)]
- SLC45A2: alpha-methylacyl-CoA racemase
- SLC45A2: broadly expressed [PMID:24309898, 25409824(mouse)]
- DBP: D-biofinctional protein; aka MFE2, HSD17B4
- BAAT: amino acid N-acyl transferase
- ACOT: acyl-CoA thioesterase are a group of enzymes
- ACOT2: "originally thought to be in peroxisome [PMID:10944470)], later found to be mitochondrial [PMID:16940157]" [https://www.uniprot.org/uniprot/P49753]
- ACOT4: "Compared to mouse peroxisomal succinyl-coenzyme A thioesterase/ACOT4, the human enzyme has a broad substrate specificity overlapping the activity of three mouse acyl-coenzyme A thioesterases, providing an explanation for the unexpectedly low number of acyl-coenzyme A thioesterase genes in the human genome [PMID:16940157]" [https://www.uniprot.org/uniprot/Q8N9L9]
- ACOT7L: "Could be the product of a pseudogene. The peptide used to produce antibodies against ACOT7L matches at 85% with ACOT7 and the antibodies may not be specific to ACOT7L." [https://www.uniprot.org/uniprot/Q6ZUV0]
- EPHX2: AKA cholesterol epoxide hydrolase (ChEH); EC: 3.3.2.11
- EPHX2: "ChEH is a dimer of 7-dehydrocholesterol reductase (DHCR7) and 3β-hydroxysteroid-Δ8-Δ7-isomerase (D8D7I)"
- LO*: radical (deoxidised)
- DHCR7: "ChEH is a dimer of 7-dehydrocholesterol reductase (DHCR7) and 3β-hydroxysteroid-Δ8-Δ7-isomerase (D8D7I)"
- DHCR7: the 3beta-hydroxysteroid delta7 reductase (DHCR7), which is the regulatory subunit. [https://en.wikipedia.org/wiki/Cholesterol-5,6-oxide_hydrolase]
- D8D7I: "ChEH is a dimer of 7-dehydrocholesterol reductase (DHCR7) and 3β-hydroxysteroid-Δ8-Δ7-isomerase (D8D7I)"
- D8D7I: also known as the emopamyl binding protein (EBP), which is the catalytic subunit [https://en.wikipedia.org/wiki/Cholesterol-5,6-oxide_hydrolase]
Literature for components:
- ZBTB45: PMID 24309898
- SLC27A2: PMID 24309898
- SLC45A2: PMID 24309898
- ACOT2: PMID 10944470, 16940157
- ACOT4: PMID 16940157
- EPHX2: PMID 23673625
- DHCR7: PMID 20615952
- D8D7I: PMID 20615952
References:
- Mitić T et al. (2013) 11β-Hydroxysteroid dehydrogenase type 1 contributes to the balance between 7-keto- and 7-hydroxy-oxysterols in vivo. Biochem Pharmacol. PMID 23415904
- Fagerberg L et al. (2014) Analysis of the human tissue-specific expression by genome-wide integration of transcriptomics and antibody-based proteomics. Mol Cell Proteomics. PMID 24309898
- Klinke G et al. (2015) LC-MS/MS based assay and reference intervals in children and adolescents for oxysterols elevated in Niemann-Pick diseases. Clin Biochem. PMID 25819840
- Schweizer RA et al. (2004) Rapid hepatic metabolism of 7-ketocholesterol by 11beta-hydroxysteroid dehydrogenase type 1: species-specific differences between the rat, human, and hamster enzyme. J Biol Chem. PMID 14973125
- Griffiths WJ et al. (2020) Oxysterols as lipid mediators: Their biosynthetic genes, enzymes and metabolites. Prostaglandins Other Lipid Mediat. PMID 31698146
- Vance JE et al. (2014) Niemann-Pick C disease and mobilization of lysosomal cholesterol by cyclodextrin. J Lipid Res. PMID 24664998
- Shackleton CH (2012) Role of a disordered steroid metabolome in the elucidation of sterol and steroid biosynthesis. Lipids. PMID 21874273
- Jones JM et al. (2000) Identification of PTE2, a human peroxisomal long-chain acyl-CoA thioesterase. Biochem Biophys Res Commun. PMID 10944470
- de Medina P et al. (2010) Identification and pharmacological characterization of cholesterol-5,6-epoxide hydrolase as a target for tamoxifen and AEBS ligands. Proc Natl Acad Sci U S A. PMID 20615952
- Hult M et al. (2004) Human and rodent type 1 11beta-hydroxysteroid dehydrogenases are 7beta-hydroxycholesterol dehydrogenases involved in oxysterol metabolism. Cell Mol Life Sci. PMID 15095019
- Clayton PT (2011) Disorders of bile acid synthesis. J Inherit Metab Dis. PMID 21229319
- Raleigh DR et al. (2018) Cilia-Associated Oxysterols Activate Smoothened. Mol Cell. PMID 30340023
- Porter FD et al. (2010) Cholesterol oxidation products are sensitive and specific blood-based biomarkers for Niemann-Pick C1 disease. Sci Transl Med. PMID 21048217
- Shinkyo R et al. (2011) Conversion of 7-dehydrocholesterol to 7-ketocholesterol is catalyzed by human cytochrome P450 7A1 and occurs by direct oxidation without an epoxide intermediate. J Biol Chem. PMID 21813643
- Hunt MC et al. (2006) Analysis of the mouse and human acyl-CoA thioesterase (ACOT) gene clusters shows that convergent, functional evolution results in a reduced number of human peroxisomal ACOTs. FASEB J. PMID 16940157
- de Medina P et al. (2013) Dendrogenin A arises from cholesterol and histamine metabolism and shows cell differentiation and anti-tumour properties. Nat Commun. PMID 23673625